Gut microbiome atlas model msp_0869: D-Alanine metabolism
Organism: unclassified Acidaminococcaceae (metagenomic species pangenome msp_0869)
3 reactions.
The model file names no subsystems; reactions are grouped by the subsystem or pathway that their identifiers have in BiGG, VMH, KEGG or MetaCyc, so a group may be only a fragment of its pathway.

- L-Alanine ⇌ D-Alanine in the cytosol. L-Alanine racemase (EC 5.1.1.1), no gene assigned.
- 2-Oxoglutarate + D-Alanine ⇌ Pyruvate + D-Glutamate in the cytosol. D-Alanine:2-oxoglutarate aminotransferase (EC 2.6.1.21), no gene assigned.
- ATP + 2 D-Alanine → ADP + Phosphate + H+ + Ala-Ala in the cytosol. D-AlanineD-Alanine ligase (ADP-forming) (EC 6.3.2.4), no gene assigned.